Organism: Thermosulfurimonas marina. Proteins placed by automatic annotation (unreviewed entries).

Other members. Genes: FVE67_04255 (A0A6H1WS60)

Pathway: Fe-Mo cofactor biosynthesis (cofactor biosynthesis) in Thermosulfurimonas marina.
